Pathway: Cadherin signaling - Seriola dumerili (greater amberjack)
KEGG pathway sdu04519
Organism: Seriola dumerili (greater amberjack) (Eukaryotes > Animals > Fishes > other Teleostei)
Projected from a reference pathway through KEGG orthologs, so not all of it need apply to this organism.

## Interactions and regulation (reference wiring, genes placed by orthology)
The complex of wasf1 + abi2b/111237951 [ABI2] + brk1 + nckap1/nckap1l + cyfip1/cyfip2 activates arpc5b group (arpc5b, arpc4l, arpc4, arpc3, actr3b, actr2, actr2a, arpc2, 111233954 [ARPC5], 111216680 [ARPC1A_B], 111216704 [ARPC1A_B], zgc:86896, 111218349 [ACTR3], 111232655 [ACTR3], zgc:101810).
arpc5b group activates actb1/actb2/111239358 [ACTB_G1].
wnt16 group (wnt16, wnt4, wnt4b, wnt1, wnt2b, wnt2, wnt2ba, wnt3, wnt3a, wnt5b, wnt6b, wnt7ba, wnt10a, wnt10b, wnt11, wnt9b, wnt9a) activates the complex of lrp6/lrp5 + fzd9b group (fzd9b, fzd10, fzd2, fzd5, fzd8a, fzd3a, fzd1, fzd4, fzd6, 111234136 [FZD2], 111233891 [FZD5_8], 111220460 [FZD3], 111218405 [FZD1_7], 111235544 [FZD1_7]).
cdh2 group (cdh2, cdh4, cdh5, cdh7, cdh8, cdh10a, cdh11, cdh13, cdh15, cdh16, cdh17, cdh18, cdh23, cdh22, 111231822 [CDH2], 111237822 [CDH12], 111237846 [CDH20], si:dkey-30c15.12, 111236417 [CDH1]) dissociates from ctnnd1/ctnnd2a/ctnnd2b and ctnnb1/111222989 [CTNNB1].
ctnnd1/ctnnd2a/ctnnd2b activates vav1 group (vav1, vav3a, vav2, 111231041 [VAV]).
ctnnd1/ctnnd2a/ctnnd2b inhibits rhoab group (rhoab, 111218956 [RHOA], 111222939 [RHOA], 111233774 [RHOA]).
vav1 group activates cdc42l group (cdc42l, 111221873 [CDC42], 111233205 [CDC42], 111234891 [CDC42]) and rac1a group (rac1a, rac2, rac3b, 111227294 [RAC1]).
rhoab group activates rock1/rock2a/111239446 [ROCK2].
rock1/rock2a/111239446 [ROCK2] indirectly activates ikbkb group (ikbkb, ikbkg, 111220255 [IKBKA], 111234378 [IKBKA]).
ikbkb group activates nfkbiab/111238330 [NFKBIA] by phosphorylation.
nfkbiab/111238330 [NFKBIA] dissociates from the complex of nfkb1 + rela.
ctnnb1/111222989 [CTNNB1] indirectly activates ctnnb1/111222989 [CTNNB1].
ctnnb1/111222989 [CTNNB1] dissociates from ctnna1/ctnna2.
ctnnb1/111222989 [CTNNB1] activates the complex of lef1 group (lef1, tcf7, tcf7l2, tcf7l1a, tcf7l1b, 111226906 [TCF7L1]) + ep300a group (ep300a, crebbpb, crebbpa, ep300b).
ctnna1/ctnna2 inhibits ikbkb group.
gsk3ba inhibits ctnnb1/111222989 [CTNNB1] by phosphorylation.
111232398 [PCDHGC]/111232548 [PCDHGC]/111232551 [PCDHGC] inhibits ptk2bb/111239921 [PTK2B] and ptk2aa.
ptk2bb/111239921 [PTK2B] inhibits rac1a group.
ptk2bb/111239921 [PTK2B] inhibits gsk3ba by phosphorylation.
rac1a group activates wasf1.
111232398 [PCDHGC]/111232548 [PCDHGC]/111232551 [PCDHGC] indirectly activates axin1/111216635 [AXIN1].
axin1/111216635 [AXIN1] activates the complex of gsk3ba + apc2/apc + csnk1a1.
111232398 [PCDHGC]/111232548 [PCDHGC]/111232551 [PCDHGC] inhibits ctnnb1/111222989 [CTNNB1].
ppp1r1b/111219607 [PPP1R1B] inhibits ppp1caa group (ppp1caa, ppp1cab, ppp1cc, 111225507 [PPP1C], 111226896 [PPP1C], 111235970 [PPP1C]).
cdh2 group binds ctnnb1/111222989 [CTNNB1] and ctnnd1/ctnnd2a/ctnnd2b.
cdh2 group activates egfra/erbb2/111237405 [EGFR], fgfr1b/fgfr1a/si:ch211-167j9.5, met, flt4/kdr, igf1rb/igf1ra and pdgfra/pdgfrb/111239485 [PDGFRB].
ctnnd1/ctnnd2a/ctnnd2b activates arhgap35b/arhgap35a.
arhgap35b/arhgap35a inhibits rhoab group.
ctnnb1/111222989 [CTNNB1] binds ctnna1/ctnna2.
ctnna1/ctnna2 binds wtip/limd1/ajuba, actb1/actb2/111239358 [ACTB_G1] and fmn1 group (fmn1, afdna, lima1a, tjp1b, tjp1a, actn4, actn1, 111225984 [FMN1], 111225712 [AF6], 111221973 [LIMA1], 111219856 [VCL], 111234345 [VCL]).
ctnna1/ctnna2 activates the complex of wwc1 + nf2b/nf2a.
wtip/limd1/ajuba indirectly activates the complex of tead3a group (tead3a, tead3b, tead1a, tead1b, 111229565 [TEAD]) + yap1/111234613 [YAP1].
wtip/limd1/ajuba inhibits lats2/lats1.
lats2/lats1 inhibits the complex of tead3a group + yap1/111234613 [YAP1] by phosphorylation.
fmn1 group binds actb1/actb2/111239358 [ACTB_G1].
wwc1 activates lats2/lats1.
nf2b/nf2a activates the complex of sav1 + stk3.
The complex of sav1 + stk3 activates lats2/lats1 by phosphorylation.
pcdh1a group (pcdh1a, pcdh20l, pcdh7a, pcdh11, pcdh7b, pcdh20, 111235928 [PCDHD1], 111238634 [PCDHD1]) inhibits ppp1caa group and ctnnb1/111222989 [CTNNB1].
pcdh10a/pcdh8.2/pcdh19 indirectly activates the complex of gsk3ba + apc2/apc + csnk1a1.
pcdh10a/pcdh8.2 activates taok1b group (taok1b, taok2b, taok3a, taok1a, taok3b, taok2a).
pcdh10a/pcdh8.2 binds cdh2/cdh11/111231822 [CDH2].
mapk14a group (mapk14a, mapk14b, mapk11, mapk13, mapk12a, zgc:171775, 111224692 [P38]) activates the complex of cdh2/111231822 [CDH2] + pcdh10a/pcdh8.2 + taok1b group.
egfra/erbb2/111237405 [EGFR] indirectly activates rras group (rras, rras2, mrasa, hrasa, kras, zgc:55558).
rras group activates raf1a.
raf1a activates map2k1/map2k2b/map2k2a by phosphorylation.
map2k1/map2k2b/map2k2a activates mapk3/111236845 [ERK] by phosphorylation.
pcdh10a/pcdh8.2 binds cdh2/111231822 [CDH2] and the complex of wasf1 + abi2b/111237951 [ABI2] + brk1 + nckap1/nckap1l + cyfip1/cyfip2.
The complex of wasf1 + abi2b/111237951 [ABI2] + brk1 + nckap1/nckap1l + cyfip1/cyfip2 activates arpc5b group.
actb1/actb2/111239358 [ACTB_G1] indirectly activates cdh2/111231822 [CDH2] and gabra2a group (gabra2a, gabra1, gabrb1, gabrb3, gabrb2a, gabrd, gabrg1, gabrg3, gabrg2, gabrb4, 111225654 [GABRR], 111226538 [GABRA], 111222644 [GABRB], 111234376 [GABRB], 111222716 [GABRG]).
pcdh10a/pcdh8.2/pcdh19 binds gabra2a group and the complex of wasf1 + abi2b/111237951 [ABI2] + brk1 + nckap1/nckap1l + cyfip1/cyfip2.
erbin inhibits shoc2.
shoc2 activates rras group.
pkp1a/pkp1b inhibits the complex of ywhaq group (ywhaq, ywhaba, ywhae1, ywhag1, ywhag2, 111217297 [YWHAB_Q_Z], 111223037 [YWHAB_Q_Z], 111227664 [YWHAB_Q_Z], 111233083 [YWHAE]) + yap1/111234613 [YAP1].
pkp2 indirectly activates yap1/111234613 [YAP1].
pcdh15/111219615 [PCDH15] binds cdh23.
cdh23 binds ush1c/ush1ga/111220275 [USH1G].
ush1c/ush1ga/111220275 [USH1G] binds myo1b group (myo1b, myo1d, myo1ea, myo1ha, myo1g, myo1f, myo1eb, myo1hb, myo1ca, myo1c, myo7aa, myo7ab).
cdh23 binds pcdh15/111219615 [PCDH15].
pcdh15/111219615 [PCDH15] binds the complex of lhfpl5b group (lhfpl5b, lhfpl5a, lhfpl6, lhfpl3, lhfpl4b, lhfpl2a, 111221311 [LHFPL], 111229889 [LHFPL], 111237741 [LHFPL]) + tmie + tmc3 group (tmc3, tmc2a, tmc6a, tmc1, tmc2b, tmc7, tmc8, tmc6b, tmc5, tmc4) + cib2/111225472 [CIB2].
wnt16 group activates the complex of lrp6/lrp5 + fzd9b group.
The complex of lrp6/lrp5 + fzd9b group indirectly activates ctnnb1/111222989 [CTNNB1].
ctnnb1/111222989 [CTNNB1] activates the complex of lef1 group + ep300a group.
The complex of 111231864 [DSG2] + dsc2l binds the complex of pkp3a group (pkp3a, pkp1a, pkp1b, pkp2, 111219723 [PKP3]) + dsp.
The complex of 111231864 [DSG2] + dsc2l indirectly activates gja1b and scn3b group (scn3b, scn1bb, scn1ba, scn2b, scn4bb, 111224061 [SCN4B], 111237388 [SCN5A]).
The complex of pkp3a group + dsp binds krt98 group (krt98, krt15, krt94, krt18a.1, krt1-c5, krt5, ngs, desma, desmb, vim, vimr2, 111217886 [KRT1], 111221983 [KRT1], 111226833 [KRT1], 111226842 [KRT1], 111226843 [KRT1], 111226854 [KRT1], 111226865 [KRT1], 111226870 [KRT1], 111229214 [KRT1], 111230720 [KRT1], si:ch211-243g18.2, 111236697 [KRT1], 111217337 [KRT2], 111221508 [KRT2], 111221532 [KRT2], si:dkey-222f2.1, 111230712 [KRT2], 111236700 [KRT2], 111223958 [VIM]).
fat4/111232543 [FAT4] binds amotl2a/amotl2b, the complex of mpdz/si:dkey-92j12.5 + pals1a/pals1b and rerea/rereb.
celsr3/celsr2/celsr1a binds the complex of celsr3/celsr2/celsr1a + vangl1 group (vangl1, vangl2, 111218903 [VANGL], 111239952 [VANGL]).
fat1a group (fat1a, fat2, fat3a, 111217008 [FAT1_3]) binds rerea/rereb, abi2b group (abi2b, nckap1, nckap1l, cyfip1, cyfip2, brk1, wasf1, 111237951 [ABI2]) and enah/vaspb.
vangl1 group activates prickle2b group (prickle2b, prickle1b, prickle1a, prickle3, 111217353 [PRICKLE]).
wnt5b/wnt11 activates the complex of celsr3/celsr2/celsr1a + fzd9b group.
The complex of celsr3/celsr2/celsr1a + fzd9b group activates ankrd6a/ankrd6b.
ankrd6a/ankrd6b activates daam2/daam1a/111240465 [DAAM].
ankrd6a/ankrd6b indirectly activates rac1a group.
daam2/daam1a/111240465 [DAAM] dissociates from rhoab group.
rhoab group indirectly activates mapk8b group (mapk8b, mapk9, mapk10, mapk8a).
rac1a group indirectly activates mapk8b group.

## Genes
wnt2b (111218939): wingless-type MMTV integration site family, member 2 [K00182]
wnt2 (111220512): wingless-type MMTV integration site family, member 2 [K00182]
wnt2ba (111239696): wingless-type MMTV integration site family, member 2 [K00182]
wnt3 (111220108): wingless-type MMTV integration site family, member 3 [K00312]
wnt3a (111231119): wingless-type MMTV integration site family, member 3 [K00312]
wnt4 (111221581): wingless-type MMTV integration site family, member 4 [K00408]
wnt4b (111230085): wingless-type MMTV integration site family, member 4 [K00408]
wnt5b (111224820): protein Wnt-5b [K00444]
wnt6b (111218508): wingless-type MMTV integration site family, member 6 [K00445]
wnt7ba (111224788): protein Wnt-7b-like [K00572]
wnt9b (111217603): wingless-type MMTV integration site family, member 9 [K01064]
wnt9a (111231190): wingless-type MMTV integration site family, member 9 [K01064]
wnt10a (111218392): wingless-type MMTV integration site family, member 10 [K01357]
wnt10b (111219026): wingless-type MMTV integration site family, member 10 [K01357]
wnt11 (111222287): wingless-type MMTV integration site family, member 11 [K01384]
wnt16 (111229503): wingless-type MMTV integration site family, member 16 [K01558]
apc2 (111231812): adenomatous polyposis coli protein 2 [K02085]
apc (111238745): adenomatous polyposis coli protein [K02085]
111222989: catenin beta-1-like [K02105]
ctnnb1 (111227669): catenin beta-1 isoform X1 [K02105]
111216635: axin-1-like [K02157]
axin1 (111217642): axin-1 [K02157]
fzd2 (111217749): frizzled-2 [K02235]
111234136: uncharacterized protein LOC111234136 isoform X1 [K02235]
111220460: frizzled-3-like [K02329]
fzd3a (111240440): frizzled-3 [K02329]
fzd4 (111224116): frizzled-4 [K02354]
fzd5 (111218480): frizzled-5 [K02375]
fzd8a (111228226): frizzled-8 [K02375]
111233891: frizzled-8-like [K02375]
fzd6 (111227788): frizzled-6 [K02376]
111218405: frizzled-7-like [K02432]
fzd1 (111230522): frizzled-1-like [K02432]
111235544: frizzled-7-B-like [K02432]
nfkb1 (111233505): LOW QUALITY PROTEIN: nuclear factor NF-kappa-B p105 subunit [K02580]
tcf7 (111234495): transcription factor 7 isoform X1 [K02620]
hrasa (111228382): GTPase HRas [K02833]
fzd9b (111224143): frizzled-9 [K02842]
fzd10 (111227339): frizzled-10 [K02842]
lrp6 (111229512): low density lipoprotein receptor-related protein 5/6 [K03068]
lrp5 (111234818): low density lipoprotein receptor-related protein 5/6 [K03068]
gsk3ba (111218261): glycogen synthase kinase-3 beta isoform X1 [K03083; EC 2.7.11.26]
wnt1 (111219027): wingless-type MMTV integration site family, member 1 [K03209]
egfra (111231258): epidermal growth factor receptor [K04361; EC 2.7.10.1]
111237405: melanoma receptor tyrosine-protein kinase-like isoform X1 [K04361; EC 2.7.10.1]
fgfr1b (111224260): fibroblast growth factor receptor 1-A-like [K04362; EC 2.7.10.1]
fgfr1a (111226155): fibroblast growth factor receptor 1-A-like isoform X1 [K04362; EC 2.7.10.1]
si:ch211-167j9.5 (111226297): tyrosine kinase receptor Cad96Ca-like [K04362; EC 2.7.10.1]
pdgfra (111226338): platelet-derived growth factor receptor alpha [K04363; EC 2.7.10.1]
raf1a (111217320): RAF proto-oncogene serine/threonine-protein kinase isoform X1 [K04366; EC 2.7.11.1]
map2k1 (111228471): dual specificity mitogen-activated protein kinase kinase 1 [K04368; EC 2.7.12.2]
map2k2b (111229041): dual specificity mitogen-activated protein kinase kinase 2-like [K04369; EC 2.7.12.2]
map2k2a (111232170): dual specificity mitogen-activated protein kinase kinase 2 [K04369; EC 2.7.12.2]
mapk3 (111230214): mitogen-activated protein kinase 1-like [K04371; EC 2.7.11.24]
111236845: mitogen-activated protein kinase 1 [K04371; EC 2.7.11.24]
rac1a (111220230): ras-related C3 botulinum toxin substrate 1 [K04392]
111227294: ras-related C3 botulinum toxin substrate 1-like [K04392]
111221873: cell division control protein 42 homolog isoform X1 [K04393]
cdc42l (111230104): cell division control protein 42 homolog [K04393]
111233205: cell division control protein 42 homolog [K04393]
111234891: cell division control protein 42 homolog isoform X1 [K04393]
stk3 (111223193): serine/threonine-protein kinase 3 [K04412]
taok1b (111217067): serine/threonine-protein kinase TAO1-like [K04429; EC 2.7.11.1]
taok2b (111220395): serine/threonine-protein kinase TAO2-like isoform X1 [K04429; EC 2.7.11.1]
taok3a (111227354): serine/threonine-protein kinase TAO3 isoform X1 [K04429; EC 2.7.11.1]
taok1a (111232240): serine/threonine-protein kinase TAO1-like [K04429; EC 2.7.11.1]
taok3b (111234170): serine/threonine-protein kinase TAO3-like [K04429; EC 2.7.11.1]
taok2a (111238857): serine/threonine-protein kinase TAO2-like isoform X1 [K04429; EC 2.7.11.1]
mapk8b (111219534): mitogen-activated protein kinase 8-like [K04440; EC 2.7.11.24]
mapk9 (111226417): mitogen-activated protein kinase 9-like [K04440; EC 2.7.11.24]
mapk10 (111234720): mitogen-activated protein kinase 10 isoform X1 [K04440; EC 2.7.11.24]
mapk8a (111235092): mitogen-activated protein kinase 8-like isoform X1 [K04440; EC 2.7.11.24]
mapk14a (111218919): mitogen-activated protein kinase 14A isoform X1 [K04441; EC 2.7.11.24]
zgc:171775 (111221298): mitogen-activated protein kinase 14A-like [K04441; EC 2.7.11.24]
mapk14b (111221706): mitogen-activated protein kinase 14A isoform X1 [K04441; EC 2.7.11.24]
111224692: mitogen-activated protein kinase 12-like [K04441; EC 2.7.11.24]
mapk11 (111225013): mitogen-activated protein kinase 11-like [K04441; EC 2.7.11.24]
mapk13 (111227590): mitogen-activated protein kinase 13-like [K04441; EC 2.7.11.24]
mapk12a (111228380): mitogen-activated protein kinase 12-like [K04441; EC 2.7.11.24]
111220255: inhibitor of nuclear factor kappa-B kinase subunit alpha-like [K04467; EC 2.7.11.10]
111234378: inhibitor of nuclear factor kappa-B kinase subunit alpha-like [K04467; EC 2.7.11.10]
tcf7l1a (111224272): transcription factor 7-like 1-B [K04490]
tcf7l1b (111226848): transcription factor 7-like 1-A isoform X1 [K04490]
111226906: transcription factor 7-like 1-C [K04490]
tcf7l2 (111219725): transcription factor 7-like 2 isoform X1 [K04491]
lef1 (111236636): lymphoid enhancer-binding factor 1 isoform X1 [K04492]
ep300a (111219918): histone acetyltransferase p300-like [K04498; EC 2.3.1.48]
crebbpb (111227003): CREB-binding protein isoform X1 [K04498; EC 2.3.1.48]
crebbpa (111229253): CREB-binding protein-like [K04498; EC 2.3.1.48]
ep300b (111230324): histone acetyltransferase p300-like [K04498; EC 2.3.1.48]
psen1 (111226163): presenilin 1 [K04505; EC 3.4.23.-]
111218903: vang-like [K04510]
vangl1 (111222685): vang-like [K04510]
vangl2 (111231277): vang-like [K04510]
111239952: vang-like [K04510]
111217353: prickle [K04511]
prickle2b (111221527): prickle [K04511]
prickle1b (111224681): prickle [K04511]
prickle1a (111229682): prickle [K04511]
prickle3 (111235044): prickle [K04511]
daam2 (111225314): disheveled-associated activator of morphogenesis 2 [K04512]
daam1a (111225392): disheveled-associated activator of morphogenesis 1 [K04512]
111240465: disheveled-associated activator of morphogenesis 1-like isoform X1 [K04512]
111218956: rho-related GTP-binding protein RhoA-C-like [K04513]
111222939: transforming protein RhoA [K04513]
rhoab (111230710): rho-related GTP-binding protein RhoA-B-like [K04513]
111233774: rho-related GTP-binding protein RhoA-C [K04513]
rock1 (111231038): rho-associated protein kinase 1 [K04514; EC 2.7.11.39]
psen2 (111237573): presenilin 2 [K04522; EC 3.4.23.-]
celsr1a (111224779): cadherin EGF LAG seven-pass G-type receptor 1 [K04600]
celsr2 (111222076): cadherin EGF LAG seven-pass G-type receptor 2 [K04601]
celsr3 (111230730): LOW QUALITY PROTEIN: cadherin EGF LAG seven-pass G-type receptor 3 [K04602]
nfkbiab (111225264): NF-kappa-B inhibitor alpha [K04734]
111238330: NF-kappa-B inhibitor alpha-like [K04734]
rela (111226894): transcription factor p65 isoform X1 [K04735]
111237388: sodium channel protein type 4 subunit alpha-like [K04838]
scn1bb (111220914): sodium channel subunit beta-1 [K04845]
scn1ba (111235805): sodium channel subunit beta-1-like [K04845]
scn2b (111238464): voltage-gated sodium channel type II beta [K04846]
scn3b (111228075): voltage-gated sodium channel type III beta [K04847]
111224061: sodium channel subunit beta-4-like [K04848]
scn4bb (111234603): sodium channel subunit beta-4-like [K04848]
erbb2 (111219739): receptor tyrosine-protein kinase erbB-2 [K05083; EC 2.7.10.1]
igf1rb (111217738): insulin-like growth factor 1 receptor [K05087; EC 2.7.10.1]
igf1ra (111228731): insulin-like growth factor 1 receptor [K05087; EC 2.7.10.1]
pdgfrb (111226471): platelet-derived growth factor receptor beta [K05089; EC 2.7.10.1]
111239485: platelet-derived growth factor receptor beta-like [K05089; EC 2.7.10.1]
flt4 (111226519): vascular endothelial growth factor receptor 3 [K05097; EC 2.7.10.1]
kdr (111226355): vascular endothelial growth factor receptor 2 isoform X1 [K05098; EC 2.7.10.1]
met (111220524): hepatocyte growth factor receptor [K05099; EC 2.7.10.1]
ryk (111231970): tyrosine-protein kinase RYK isoform X1 [K05128; EC 2.7.10.1]
gabra2a (111226125): LOW QUALITY PROTEIN: gamma-aminobutyric acid receptor subunit alpha-2-like [K05175]
111226538: gamma-aminobutyric acid receptor subunit alpha-2-like [K05175]
gabra1 (111234360): gamma-aminobutyric acid receptor subunit alpha-1-like [K05175]
111222644: gamma-aminobutyric acid receptor subunit beta [K05181]
gabrb1 (111225595): gamma-aminobutyric acid receptor subunit beta [K05181]
gabrb3 (111226310): gamma-aminobutyric acid receptor subunit beta [K05181]
gabrb2a (111226523): gamma-aminobutyric acid receptor subunit beta [K05181]
111234376: gamma-aminobutyric acid receptor subunit beta [K05181]
gabrd (111237032): gamma-aminobutyric acid receptor subunit delta [K05184]
111222716: gamma-aminobutyric acid receptor subunit gamma [K05186]
gabrg1 (111225575): gamma-aminobutyric acid receptor subunit gamma [K05186]
gabrg3 (111226328): gamma-aminobutyric acid receptor subunit gamma [K05186]
gabrg2 (111234343): gamma-aminobutyric acid receptor subunit gamma [K05186]
111225654: gamma-aminobutyric acid receptor subunit rho-1-like [K05190]
gabrb4 (111222220): gamma-aminobutyric acid receptor subunit theta [K05192]
rerea (111218979): arginine-glutamic acid dipeptide repeats protein isoform X1 [K05628]
rereb (111222911): arginine-glutamic acid dipeptide repeats protein-like isoform X1 [K05628]
si:dkey-30c15.12 (111228639): B-cadherin-like [K05689]
111236417: B-cadherin-like [K05689]
ctnnd1 (111229198): catenin delta-1-like isoform X1 [K05690]
ctnnd1 (111232385): catenin delta-1 isoform X1 [K05690]
ctnna1 (111226790): catenin alpha-1 [K05691]
ctnna2 (111231382): catenin alpha-2 isoform X1 [K05691]
actb1 (111216734): actin, cytoplasmic 2 [K05692]
actb2 (111230355): actin, cytoplasmic 1 [K05692]
111239358: actin, non-muscle 6.2 [K05692]
actn4 (111216823): alpha-actinin-4 isoform X1 [K05699]
actn1 (111225279): alpha-actinin-1 isoform X1 [K05699]
111219856: vinculin isoform X1 [K05700]
111234345: vinculin-like isoform X1 [K05700]
tjp1b (111229539): tight junction protein ZO-1-like isoform X1 [K05701]
tjp1a (111238329): tight junction protein ZO-1-like isoform X1 [K05701]
111225712: afadin-like [K05702]
afdna (111235862): afadin [K05702]
ptk2aa (111223196): focal adhesion kinase 1-like isoform X1 [K05725; EC 2.7.10.2]
vav1 (111216596): proto-oncogene vav isoform X1 [K05730]
vav3a (111228218): guanine nucleotide exchange factor VAV3 isoform X1 [K05730]
111231041: guanine nucleotide exchange factor VAV3-like isoform X1 [K05730]
vav2 (111237501): guanine nucleotide exchange factor VAV2 isoform X1 [K05730]
arhgap35b (111234595): rho GTPase-activating protein 35-like [K05732]
arhgap35a (111238883): rho GTPase-activating protein 35 [K05732]
enah (111240437): LOW QUALITY PROTEIN: protein enabled homolog [K05746]
cyfip1 (111226350): cytoplasmic FMR1-interacting protein 1 [K05749]
cyfip2 (111226543): cytoplasmic FMR1-interacting protein 2 [K05749]
nckap1 (111223855): nck-associated protein 1 [K05750]
nckap1l (111223967): nck-associated protein 1-like [K05750]
abi2b (111232510): abl interactor 2 isoform X1 [K05751]
111237951: abl interactor 2-like isoform X1 [K05751]
brk1 (111222801): protein BRICK1 [K05752]
wasf1 (111239134): wiskott-Aldrich syndrome protein family member 1 isoform X1 [K05753]
arpc5b (111216772): actin-related protein 2/3 complex subunit 5 [K05754]
111233954: actin-related protein 2/3 complex subunit 5-like [K05754]
arpc4l (111221691): actin-related protein 2/3 complex subunit 4 [K05755]
arpc4 (111221950): actin-related protein 2/3 complex subunit 4-like [K05755]
arpc3 (111238938): actin-related protein 2/3 complex subunit 3 [K05756]
111216680: actin-related protein 2/3 complex subunit 1B-like [K05757]
111216704: actin-related protein 2/3 complex subunit 1A [K05757]
zgc:86896 (111236266): actin-related protein 2/3 complex subunit 1A-like [K05757]
arpc2 (111236716): actin-related protein 2/3 complex subunit 2 [K05758]
ptk2bb (111237992): protein-tyrosine kinase 2-beta-like isoform X1 [K05871; EC 2.7.10.2]
111239921: protein-tyrosine kinase 2-beta-like [K05871; EC 2.7.10.2]
pals1a (111225898): MAGUK p55 subfamily member 5 [K06091]
pals1b (111238525): MAGUK p55 subfamily member 5 [K06091]
si:dkey-92j12.5 (111231519): multiple PDZ domain protein [K06095]
mpdz (111231591): multiple PDZ domain protein [K06095]
amotl2a (111232049): angiomotin like [K06104]
amotl2b (111239003): angiomotin like [K06104]
psenen (111234047): presenilin enhancer 2 [K06170]
ncstn (111231268): nicastrin [K06171]
aph1b (111225021): gamma-secretase subunit APH-1 [K06172]
ppp1caa (111217471): serine/threonine-protein phosphatase alpha-2 isoform-like [K06269; EC 3.1.3.16]
ppp1cab (111219951): serine/threonine-protein phosphatase alpha-2 isoform-like [K06269; EC 3.1.3.16]
111225507: serine/threonine-protein phosphatase PP1-beta catalytic subunit-like [K06269; EC 3.1.3.16]
111226896: serine/threonine-protein phosphatase PP1-beta catalytic subunit [K06269; EC 3.1.3.16]
ppp1cc (111232070): serine/threonine-protein phosphatase PP1-gamma catalytic subunit [K06269; EC 3.1.3.16]
111235970: serine/threonine-protein phosphatase PP1-beta catalytic subunit-like [K06269; EC 3.1.3.16]
vaspb (111222556): vasodilator-stimulated phosphoprotein-like isoform X1 [K06274]
cdh5 (111227393): cadherin-5 [K06533]
111233083: 14-3-3 protein epsilon [K06630]
ywhae1 (111238212): 14-3-3 protein epsilon-like [K06630]
adam10a (111221439): disintegrin and metalloproteinase domain-containing protein 10 [K06704; EC 3.4.24.81]
111229691: disintegrin and metalloproteinase domain-containing protein 10-like [K06704; EC 3.4.24.81]
si:ch1073-396h14.1 (111232234): disintegrin and metalloproteinase domain-containing protein 10-like isoform X1 [K06704; EC 3.4.24.81]
cdh2 (111230986): cadherin-2 [K06736]
111231822: cadherin-2-like [K06736]
cdh4 (111221838): cadherin-4-like isoform X1 [K06797]
cdh7 (111224318): cadherin 7, type 2 [K06799]
cdh8 (111218065): cadherin 8, type 2 [K06800]
cdh10a (111237820): cadherin 10, type 2, T2-cadherin [K06802]
cdh11 (111227387): cadherin 11, type 2, OB-cadherin [K06803]
111237822: cadherin-12-like [K06804]
cdh18 (111237841): cadherin 18, type 2 [K06805]
111237846: cadherin 20, type 2 [K06807]
cdh13 (111225181): cadherin 13, H-cadherin [K06808]
cdh15 (111238421): cadherin 15, M-cadherin [K06809]
cdh16 (111238365): cadherin 16, KSP-cadherin [K06810]
cdh17 (111237199): cadherin 17, LI cadherin [K06811]
cdh22 (111239698): cadherin 22 [K06812]
cdh23 (111220587): cadherin-23-like [K06813]
ikbkb (111236497): inhibitor of nuclear factor kappa-B kinase subunit beta [K07209; EC 2.7.11.10]
ikbkg (111236982): NF-kappa-B essential modulator isoform X1 [K07210]
gja1b (111237647): gap junction alpha-1 protein-like [K07372]
111231864: desmoglein-3-like [K07597]
dsc2l (111231155): desmocollin 2 [K07601]
111217886: keratin, type I cytoskeletal 19-like [K07604]
111221983: keratin, type I cytoskeletal 18-like [K07604]
111226833: keratin, type I cytoskeletal 13-like [K07604]
111226842: keratin, type I cytoskeletal 13-like [K07604]
111226843: keratin, type I cytoskeletal 13-like [K07604]
111226854: keratin, type I cytoskeletal 50 kDa-like [K07604]
111226865: keratin, type I cytoskeletal 13-like [K07604]
111226870: keratin, type I cytoskeletal 13-like [K07604]
krt98 (111229208): keratin, type I cytoskeletal 13-like [K07604]
krt15 (111229213): keratin, type I cytoskeletal 13-like [K07604]
111229214: keratin, type I cytoskeletal 19-like [K07604]
krt94 (111229301): keratin, type I cytoskeletal 13-like [K07604]
krt18a.1 (111230713): keratin, type I cytoskeletal 18-like [K07604]
111230720: keratin, type I cytoskeletal 18-like [K07604]
si:ch211-243g18.2 (111234207): keratin, type I cytoskeletal 18-like [K07604]
krt1-c5 (111236504): keratin, type I cytoskeletal 18-like [K07604]
111236697: keratin, type I cytoskeletal 18-like isoform X1 [K07604]
111217337: keratin, type II cytoskeletal 8-like [K07605]
krt5 (111221296): keratin, type II cytoskeletal-like [K07605]
111221508: keratin, type II cytoskeletal 8-like [K07605]
111221532: keratin, type II cytoskeletal 8-like [K07605]
si:dkey-222f2.1 (111224366): intermediate filament protein ON3-like [K07605]
111230712: intermediate filament protein ON3-like [K07605]
111236700: keratin, type II cytoskeletal 8-like isoform X1 [K07605]
111223958: desmin-like [K07606]
vim (111230982): vimentin [K07606]
vimr2 (111232733): peripherin-like [K07606]
ngs (111216405): glial fibrillary acidic protein-like [K07610]
desma (111218223): desmin-like [K07610]
desmb (111222646): desmin [K07610]
kras (111228455): GTPase KRas isoform X1 [K07827]
zgc:55558 (111230220): GTPase HRas-like [K07827]
rras (111227963): ras-related protein R-Ras [K07830]
rras2 (111236562): ras-related protein R-Ras2 [K07830]
mrasa (111218153): ras-related protein M-Ras [K07831]
rac2 (111235860): ras-related C3 botulinum toxin substrate 2 [K07860]
rac3b (111237036): ras-related C3 botulinum toxin substrate 3 [K07861]
lats2 (111218452): serine/threonine-protein kinase LATS2 [K08791; EC 2.7.11.1]
lats1 (111236434): serine/threonine-protein kinase LATS1 isoform X1 [K08791; EC 2.7.11.1]
csnk1a1 (111230370): casein kinase I isoform X1 [K08957; EC 2.7.11.1]
tead3a (111219222): transcriptional enhancer factor TEF-5-like [K09448]
tead3b (111219455): transcriptional enhancer factor TEF-5 isoform X1 [K09448]
tead1a (111222491): transcriptional enhancer factor TEF-1-like isoform X1 [K09448]
111229565: transcriptional enhancer factor TEF-3-like [K09448]
tead1b (111236581): transcriptional enhancer factor TEF-1 [K09448]
myo1b (111218238): unconventional myosin-Ib isoform X1 [K10356]
myo1d (111219731): unconventional myosin-Id isoform X1 [K10356]
myo1ea (111221127): unconventional myosin-Ie isoform X1 [K10356]
myo1ha (111228099): unconventional myosin-Ih [K10356]
myo1g (111230496): unconventional myosin-Ig-like [K10356]
myo1f (111232482): unconventional myosin-If-like [K10356]
myo1eb (111234119): unconventional myosin-Ie-like [K10356]
myo1hb (111234171): unconventional myosin-Ih-like [K10356]
myo1ca (111234473): unconventional myosin-Ic-like isoform X1 [K10356]
myo1c (111238224): unconventional myosin-Ic isoform X1 [K10356]
myo7aa (111216872): unconventional myosin-VIIa isoform X1 [K10359]
myo7ab (111217060): unconventional myosin-VIIa-like isoform X1 [K10359]
111225984: formin-like [K10367]
fmn1 (111237076): LOW QUALITY PROTEIN: formin-1 [K10367]
dsp (111231030): desmoplakin isoform X1 [K10381]
pkp1a (111218929): plakophilin-1 [K10387]
pkp1b (111219408): plakophilin-1-like [K10387]
pkp2 (111224830): plakophilin 2 [K12642]
erbin (111239053): erbb2-interacting protein [K12796]
ppp1r1b (111217764): protein phosphatase 1 regulatory subunit 1B-like isoform X1 [K15494]
111219607: protein phosphatase 1 regulatory subunit 1B-like [K15494]
111217297: 14-3-3 protein beta/alpha-1-like [K16197]
111223037: 14-3-3 protein beta/alpha-B-like [K16197]
ywhaq (111225430): 14-3-3 protein theta [K16197]
111227664: 14-3-3 protein zeta-like [K16197]
ywhaba (111231556): 14-3-3 protein beta/alpha-1 [K16197]
ywhag1 (111222267): 14-3-3 protein gamma-1 [K16198]
ywhag2 (111232296): 14-3-3 protein gamma-B [K16198]
111232398: protocadherin gamma-C5-like [K16497]
111232548: protocadherin gamma-C5-like [K16497]
111232551: protocadherin gamma-C5-like [K16497]
pcdh1a (111222324): protocadherin-1-like [K16498]
pcdh20l (111226760): protocadherin-20-like [K16498]
pcdh7a (111231475): protocadherin-7-like [K16498]
pcdh11 (111232503): protocadherin-11 X-linked-like [K16498]
pcdh7b (111233050): protocadherin-7 isoform X1 [K16498]
111235928: protocadherin-1-like [K16498]
pcdh20 (111238336): protocadherin-20 [K16498]
111238634: protocadherin-9 isoform X1 [K16498]
pcdh10a (111217981): protocadherin-10-like isoform X1 [K16499]
pcdh8.2 (111218771): protocadherin-8-like [K16499]
111219615: protocadherin-15-like [K16500]
pcdh15 (111235200): protocadherin-15 [K16500]
fat1a (111216560): protocadherin Fat 1/3 [K16506]
111217008: protocadherin Fat 1/3 [K16506]
fat2 (111232591): protocadherin Fat 1/3 [K16506]
fat3a (111235151): protocadherin Fat 1/3 [K16506]
111232543: protocadherin Fat 4 [K16669]
fat4 (111232595): protocadherin Fat 4 [K16669]
wtip (111221062): Wilms tumor protein 1-interacting protein [K16682]
limd1 (111227864): LIM domain-containing protein 1 [K16682]
ajuba (111235629): LIM domain-containing protein ajuba [K16682]
nf2b (111217181): merlin-like [K16684]
nf2a (111227352): merlin [K16684]
wwc1 (111233078): protein KIBRA [K16685]
sav1 (111225491): scaffold protein salvador [K16686]
yap1 (111233641): transcriptional coactivator YAP1 [K16687]
111234613: transcriptional coactivator YAP1 [K16687]
actr2 (111227401): actin-related protein 2 [K17260]
zgc:101810 (111235596): actin-related protein 2-like [K17260]
actr2a (111237561): actin-related protein 2-A isoform X1 [K17260]
rock2a (111225444): rho-associated protein kinase 2 [K17388; EC 2.7.11.39]
111239446: rho-associated protein kinase 2-like isoform X1 [K17388; EC 2.7.11.39]
111218349: actin-related protein 3 [K18584]
111232655: actin-related protein 3 [K18584]
actr3b (111236867): actin-related protein 3B-like [K18584]
shoc2 (111229294): leucine-rich repeat protein SHOC2 [K19613]
ankrd6a (111226139): ankyrin repeat domain-containing protein 6 [K21435]
ankrd6b (111240331): ankyrin repeat domain-containing protein 6 [K21435]
ush1c (111228600): harmonin [K21877]
111220275: Usher syndrome type-1G protein homolog [K21878]
ush1ga (111227116): Usher syndrome type-1G protein homolog isoform X1 [K21878]
tmc3 (111219471): transmembrane channel-like protein 3 [K21988]
tmc2a (111221225): transmembrane channel-like protein 2 [K21988]
tmc6a (111227162): transmembrane channel-like protein 6 isoform X1 [K21988]
tmc1 (111227241): transmembrane channel-like protein 1 [K21988]
tmc2b (111227250): transmembrane channel-like protein 2 [K21988]
tmc7 (111229200): transmembrane channel-like protein 7 [K21988]
tmc8 (111229226): transmembrane channel-like protein 7 isoform X1 [K21988]
tmc6b (111229428): transmembrane channel-like protein 6 [K21988]
tmc5 (111229437): transmembrane channel-like protein 5 isoform X1 [K21988]
tmc4 (111229976): transmembrane channel-like protein 4 [K21988]
111221973: LIM domain and actin-binding protein 1-like isoform X1 [K23026]
lima1a (111234951): LIM domain and actin-binding protein 1 isoform X1 [K23026]
ctnnd2a (111237263): catenin delta-2 [K23491]
ctnnd2b (111239122): catenin delta-2 [K23491]
111225472: calcium and integrin-binding family member 2-like isoform X1 [K23837]
cib2 (111228436): calcium and integrin-binding family member 2-like [K23837]
lhfpl5b (111219210): tetraspan membrane protein of hair cell stereocilia [K23893]
111221311: lipoma HMGIC fusion partner-like 4 protein [K23893]
lhfpl5a (111221603): tetraspan membrane protein of hair cell stereocilia homolog [K23893]
lhfpl6 (111224440): lipoma HMGIC fusion partner isoform X1 [K23893]
lhfpl3 (111224627): lipoma HMGIC fusion partner-like 3 protein [K23893]
111229889: lipoma HMGIC fusion partner-like 3 protein [K23893]
lhfpl4b (111235422): lipoma HMGIC fusion partner-like 3 protein [K23893]
111237741: lipoma HMGIC fusion partner-like 2 protein [K23893]
lhfpl2a (111239021): lipoma HMGIC fusion partner-like 2 protein [K23893]
tmie (111231218): transmembrane inner ear expressed protein [K23907]
pcdh19 (111232653): protocadherin-19, delta 2 [K28837]
111219723: plakophilin 3 [K28841]
pkp3a (111229573): plakophilin 3 [K28841]
